Porphyrin and chlorophyll metabolism in Schizosaccharomyces pombe
Subsystem of ecModel_batch (Yeast-Species-GEMs, ec_Schizosaccharomyces_pombe_GEM), a genome-scale metabolic model of Schizosaccharomyces pombe. It holds 14 reactions and 13 genes.

reaction | equation | compartment | EC | gene rule | PMID
5-aminolevulinate synthase (No1) | H+ [mitochondrion] + L-glycine [mitochondrion] + succinyl-CoA [mitochondrion] + 0.00042215 prot_O14092 [cytoplasm] -> 5-aminolevulinate [mitochondrion] + CO2 [mitochondrion] + CoA [mitochondrion] | several | - | HEM1 | -
glutamyl-tRNA synthetase (No1) | ATP + L-glutamate + tRNA(Glu) + 7.69468e-05 prot_O13775 -> AMP + diphosphate + Glu-tRNA(Glu) | cytoplasm | - | GUS1 | -
glutamyl-tRNA synthetase (No1) | ATP [mitochondrion] + L-glutamate [mitochondrion] + tRNA(Glu) [mitochondrion] + 0.017361 prot_Q9HDX9 [cytoplasm] -> AMP [mitochondrion] + diphosphate [mitochondrion] + Glu-tRNA(Glu) [mitochondrion] | several | - | MSE1 | -
porphobilinogen synthase (No1) | 2 5-aminolevulinate + 1.7253e-05 prot_P78974 -> H+ + 2 H2O + porphobilinogen | cytoplasm | - | HEM2 | -
hydroxymethylbilane synthase (No1) | H2O + 4 porphobilinogen + 0.0044444 prot_Q09899 -> 4 ammonium + preuroporphyrinogen | cytoplasm | - | HEM3 | -
uroporphyrinogen-III synthase (No1) | preuroporphyrinogen + 3.1211e-07 prot_P87214 -> H2O + uroporphyrinogen III | cytoplasm | - | HEM4 | -
uroporphyrinogen decarboxylase (uroporphyrinogen III) (No1) | 4 H+ + uroporphyrinogen III + 0.00087627 prot_Q9USJ5 -> 4 CO2 + coproporphyrinogen III | cytoplasm | - | HEM12 | -
coproporphyrinogen oxidase (O2 required) (No1) | coproporphyrinogen III + 2 H+ + oxygen + 0.01634 prot_Q9UTE2 -> 2 CO2 + 2 H2O + protoporphyrinogen | cytoplasm | - | HEM13 | -
uroporphyrinogen methyltransferase (No1) | 2 S-adenosyl-L-methionine + uroporphyrinogen III + 7.3099e-06 prot_O74468 -> H+ + precorrin-2 + 2 S-adenosyl-L-homocysteine | cytoplasm | - | MET1 | -
sirohydrochlorin dehydrogenase (No1) | NAD + precorrin-2 + 1.2022e-05 prot_O14172 -> H+ + NADH + sirohydrochlorin | cytoplasm | - | MET8 | -
sirohydrochlorin ferrochetalase (No1) | iron(2+) + sirohydrochlorin + 1.2022e-05 prot_O14172 -> 3 H+ + siroheme | cytoplasm | - | MET8 | -
protoporphyrinogen oxidase (No1) | 3 oxygen [mitochondrion] + 2 protoporphyrinogen [mitochondrion] + 4.6296e-05 prot_Q10062 [cytoplasm] -> 6 H2O [mitochondrion] + 2 protoporphyrin [mitochondrion] | several | - | HEM14 | -
ferrochelatase (No1) | iron(2+) [mitochondrion] + protoporphyrin [mitochondrion] + 0.00092593 prot_O59786 [cytoplasm] -> ferroheme b [mitochondrion] + 2 H+ [mitochondrion] | several | - | HEM15 | -
Heme O synthase (No1) | farnesyl diphosphate [mitochondrion] + ferroheme b [mitochondrion] + H2O [mitochondrion] + 8.4175e-05 prot_Q9Y7Y4 [cytoplasm] -> diphosphate [mitochondrion] + heme o [mitochondrion] | several | - | COX10 | -

Genes: HEM1, HEM13, HEM15, GUS1, MSE1, COX10, HEM3, HEM2, HEM14, MET8, HEM12, MET1, HEM4